Porphyrin metabolism - Phototrophicus methaneseepsis
KEGG pathway pmet00860
Organism: Phototrophicus methaneseepsis (Prokaryotes > Bacteria > Chloroflexota > Phototrophicus)
Derived from the reference map by orthology, which does not show that the pathway is active here.
Class: Metabolism > Metabolism of cofactors and vitamins

Porphyrins are a group of chemical compounds with the backbone ring structure consisting of four linked pyrrole units. Metal complexes of porphyrins, as well as those of corrinoids with the one-carbon shorter ring structure, play important biological roles. They include iron-containing heme, magnesium-containing chlorophyll, nickel-containing coenzyme F430 and cobalt-containing cobamide (such as vitamin B12 coenzyme) as shown in this map.

## Heme biosynthesis, plants and bacteria, glutamate => heme (module M00121, partly present)
1) L-Glutamate => L-Glutamyl-tRNA(Glu). tRNA(Glu) + L-Glutamate + ATP <=> L-Glutamyl-tRNA(Glu) + Diphosphate + AMP (R05578, EC 6.1.1.17). Catalysed by glutamyl-tRNA synthetase: G4Y79_18320.
2) L-Glutamyl-tRNA(Glu) => (S)-4-Amino-5-oxopentanoate. L-Glutamyl-tRNA(Glu) + NADPH + H+ <=> (S)-4-Amino-5-oxopentanoate + tRNA(Glu) + NADP+ (R04109, EC 1.2.1.70). Catalysed by glutamyl-tRNA reductase: G4Y79_06910.
3) (S)-4-Amino-5-oxopentanoate => 5-Aminolevulinate. 5-Aminolevulinate <=> (S)-4-Amino-5-oxopentanoate (R02272, EC 5.4.3.8). Catalysed by glutamate-1-semialdehyde 2,1-aminomutase: hemL (G4Y79_06880).
4) 5-Aminolevulinate => Porphobilinogen. 2 5-Aminolevulinate <=> Porphobilinogen + 2 H2O (R00036, EC 4.2.1.24). Catalysed by porphobilinogen synthase: hemB (G4Y79_06895).
5) Porphobilinogen => Hydroxymethylbilane. 4 Porphobilinogen + H2O <=> Hydroxymethylbilane + 4 Ammonia (R00084, EC 2.5.1.61). Catalysed by hydroxymethylbilane synthase: hemC (G4Y79_06905).
6) Hydroxymethylbilane => Uroporphyrinogen III. Reaction R03165. No gene is listed for this step.
7) Uroporphyrinogen III => Coproporphyrinogen III. Uroporphyrinogen III <=> Coproporphyrinogen III + 4 CO2 (R03197, EC 4.1.1.37). Catalysed by uroporphyrinogen decarboxylase: hemE (G4Y79_06890).
8) Coproporphyrinogen III => Protoporphyrinogen IX. Reaction R03220 or R06895. No gene is listed for this step.
9) Protoporphyrinogen IX => Protoporphyrin. Protoporphyrinogen IX + 3 Oxygen <=> Protoporphyrin + 3 Hydrogen peroxide (R03222, EC 1.3.3.4). Catalysed by protoporphyrinogen/coproporphyrinogen III oxidase: hemG (G4Y79_06885), G4Y79_08790. Alternatively: Protoporphyrinogen IX + 3 Quinone <=> Protoporphyrin + 3 Hydroquinone (R09489, EC 1.3.5.3). Catalysed by menaquinone-dependent protoporphyrinogen oxidase: G4Y79_12345, G4Y79_12350.
10) Protoporphyrin => Heme. Protoporphyrin + Fe2+ <=> Heme + 2 H+ (R00310, EC 4.98.1.1). Catalysed by protoporphyrin/coproporphyrin ferrochelatase: G4Y79_06915, hemH (G4Y79_09555).

## Heme biosynthesis, bacteria, glutamyl-tRNA => coproporphyrin III => heme (module M00926, partly present)
1) L-Glutamyl-tRNA(Glu) => (S)-4-Amino-5-oxopentanoate. Reaction R04109 (G4Y79_06910), as in step 2 of module M00121.
2) (S)-4-Amino-5-oxopentanoate => 5-Aminolevulinate. Reaction R02272 (hemL), as in step 3 of module M00121.
3) 5-Aminolevulinate => Porphobilinogen. Reaction R00036 (hemB), as in step 4 of module M00121.
4) Porphobilinogen => Hydroxymethylbilane. Reaction R00084 (hemC), as in step 5 of module M00121.
5) Hydroxymethylbilane => Uroporphyrinogen III. Reaction R03165. No gene is listed for this step.
6) Uroporphyrinogen III => Coproporphyrinogen III. Reaction R03197 (hemE), as in step 7 of module M00121.
7) Coproporphyrinogen III => Coproporphyrin III. Coproporphyrinogen III + 3 Oxygen <=> Coproporphyrin III + 3 Hydrogen peroxide (R04178, EC 1.3.3.15). Catalysed by protoporphyrinogen/coproporphyrinogen III oxidase: hemG, G4Y79_08790.
8) Coproporphyrin III => Fe-coproporphyrin III. Fe-coproporphyrin III + 2 H+ <=> Coproporphyrin III + Fe2+ (R11329, EC 4.99.1.9). Catalysed by protoporphyrin/coproporphyrin ferrochelatase: G4Y79_06915, hemH.
9) Fe-coproporphyrin III => Heme. Reaction R11522. No gene is listed for this step.

## Siroheme biosynthesis, glutamyl-tRNA => siroheme (module M00846, partly present)
1) L-Glutamyl-tRNA(Glu) => (S)-4-Amino-5-oxopentanoate. Reaction R04109 (G4Y79_06910), as in step 2 of module M00121.
2) (S)-4-Amino-5-oxopentanoate => 5-Aminolevulinate. Reaction R02272 (hemL), as in step 3 of module M00121.
3) 5-Aminolevulinate => Porphobilinogen. Reaction R00036 (hemB), as in step 4 of module M00121.
4) Porphobilinogen => Hydroxymethylbilane. Reaction R00084 (hemC), as in step 5 of module M00121.
5) Hydroxymethylbilane => Uroporphyrinogen III. Reaction R03165. No gene is listed for this step.
6) Uroporphyrinogen III => Precorrin 2. 2 S-Adenosyl-L-methionine + Uroporphyrinogen III <=> 2 S-Adenosyl-L-homocysteine + Precorrin 2 (R03194, EC 2.1.1.107). Catalysed by uroporphyrin-III C-methyltransferase: cobA (G4Y79_06945).
7) Precorrin 2 => Sirohydrochlorin. Precorrin 2 + NAD+ <=> Sirohydrochlorin + NADH + H+ (R03947, EC 1.3.1.76). Catalysed by precorrin-2 dehydrogenase: G4Y79_01310, G4Y79_06935.
8) Sirohydrochlorin => Siroheme. Reaction R02864. No gene is listed for this step.

## Further reactions
Cob(II)yrinate a,c diamide => Adenosyl cobyrinate a,c diamide. 2 ATP + 2 Cob(II)yrinate a,c diamide + [Reduced NADPH---hemoprotein reductase] <=> 2 Triphosphate + 2 Adenosyl cobyrinate a,c diamide + [Oxidized NADPH---hemoprotein reductase] (R12184, EC 2.5.1.17). Catalysed by cob(I)alamin adenosyltransferase: G4Y79_05910.
Fe-coproporphyrin III => Heme. Fe-coproporphyrin III + 2 S-Adenosyl-L-methionine <=> Heme + 2 CO2 + 2 5'-Deoxyadenosine + 2 L-Methionine (R12002, EC 1.3.98.6). Catalysed by AdoMet-dependent heme synthase: G4Y79_20250.
Cob(I)yrinate a,c diamide => Adenosyl cobyrinate a,c diamide. Cob(I)yrinate a,c diamide + ATP <=> Adenosyl cobyrinate a,c diamide + Triphosphate (R05220, EC 2.5.1.17). Catalysed by cob(I)alamin adenosyltransferase: G4Y79_05910.
Uroporphyrinogen I => Coproporphyrinogen I. Uroporphyrinogen I <=> Coproporphyrinogen I + 4 CO2 (R04972, EC 4.1.1.37). Catalysed by uroporphyrinogen decarboxylase: hemE.
Protoporphyrin => Magnesium protoporphyrin. ATP + Protoporphyrin + Magnesium cation + H2O <=> ADP + Orthophosphate + Magnesium protoporphyrin + 2 H+ (R03877, EC 6.6.1.1). Catalysed by magnesium chelatase subunit I: G4Y79_23745.
Bilirubin beta-diglucuronide => D-Urobilinogen. Bilirubin beta-diglucuronide + 2 H2O + 3 Reduced acceptor <=> D-Urobilinogen + 2 D-Glucuronate + 3 Acceptor (R04979, EC 3.2.1.31). Catalysed by beta-glucuronidase: G4Y79_14055.
Heme => Heme O. Heme + H2O + trans,trans-Farnesyl diphosphate <=> Heme O + Diphosphate (R07411, EC 2.5.1.141). Catalysed by heme o synthase: G4Y79_13885, G4Y79_18875.
Heme O => Heme A. Heme O + H2O + 2 Acceptor <=> Heme A + 2 Reduced acceptor (R07412, EC 1.17.99.9). Catalysed by heme a synthase: G4Y79_13880.
Cob(I)alamin => Cobamide coenzyme. ATP + Cob(I)alamin <=> Triphosphate + Cobamide coenzyme (R01492, EC 2.5.1.17). Catalysed by cob(I)alamin adenosyltransferase: G4Y79_05910.
Cobinamide => Adenosyl cobinamide. ATP + Cobinamide <=> Triphosphate + Adenosyl cobinamide (R07268, EC 2.5.1.17). Catalysed by cob(I)alamin adenosyltransferase: G4Y79_05910.
